# Fructose and mannose metabolism - Actinacidiphila glaucinigra
KEGG pathway agla00051
Organism: Actinacidiphila glaucinigra (Prokaryotes > Bacteria > Actinomycetota > Actinacidiphila)
Derived from the reference map by orthology, which does not show that the pathway is active here.
Class: Metabolism > Carbohydrate metabolism

GDP-Man biosynthesis, Fru-6P => GDP-Man (module M01000, complete in this genome)
1) D-Fructose 6-phosphate <=> D-Mannose 6-phosphate. D-Mannose 6-phosphate <=> D-Fructose 6-phosphate (R00772, EC 5.3.1.8). Catalysed by mannose-6-phosphate isomerase: manA (OIE69_24425).
2) D-Mannose 6-phosphate <=> D-Mannose 1-phosphate (R01818, EC 5.4.2.8). Catalysed by phosphomannomutase: OIE69_16770, OIE69_24410; mannose-1-phosphate guanylyltransferase / phosphomannomutase: OIE69_33310.
3) D-Mannose 1-phosphate => GDP-mannose. GTP + D-Mannose 1-phosphate <=> Diphosphate + GDP-mannose (R00885, EC 2.7.7.13). Catalysed by mannose-1-phosphate guanylyltransferase: OIE69_22165, OIE69_24360; mannose-1-phosphate guanylyltransferase / phosphomannomutase: OIE69_33310.

GDP-L-Fuc biosynthesis, GDP-Man => GDP-L-Fuc (module M01016, complete in this genome)
1) GDP-mannose => GDP-4-dehydro-6-deoxy-D-mannose. GDP-mannose <=> GDP-4-dehydro-6-deoxy-D-mannose + H2O (R00888, EC 4.2.1.47). Catalysed by GDPmannose 4,6-dehydratase: gmd (OIE69_27845).
2) GDP-4-dehydro-6-deoxy-D-mannose => GDP-L-fucose. GDP-L-fucose + NADP+ <=> GDP-4-dehydro-6-deoxy-D-mannose + NADPH + H+ (R05692, EC 1.1.1.271). Catalysed by GDP-L-fucose synthase: OIE69_27850.

Further reactions
D-Fructose => D-Fructose 6-phosphate. ATP + D-Fructose <=> ADP + D-Fructose 6-phosphate (R00760, EC 2.7.1.4). Catalysed by fructokinase: OIE69_04305, OIE69_06625, OIE69_25910.
D-Fructose 6-phosphate => D-Fructose 1,6-bisphosphate. ATP + D-Fructose 6-phosphate <=> ADP + D-Fructose 1,6-bisphosphate (R00756, EC 2.7.1.11). Catalysed by ATP-dependent phosphofructokinase / diphosphate-dependent phosphofructokinase: OIE69_14470, OIE69_28695, OIE69_34625.
D-Fructose 1,6-bisphosphate => D-Fructose 6-phosphate. D-Fructose 1,6-bisphosphate + H2O <=> D-Fructose 6-phosphate + Orthophosphate (R00762, EC 3.1.3.11). Catalysed by fructose-1,6-bisphosphatase II: glpX (OIE69_16295).
D-Fructose 6-phosphate <=> D-Fructose 1,6-bisphosphate. Diphosphate + D-Fructose 6-phosphate <=> Orthophosphate + D-Fructose 1,6-bisphosphate (R00764, EC 2.7.1.90). Catalysed by ATP-dependent phosphofructokinase / diphosphate-dependent phosphofructokinase: OIE69_14470, OIE69_28695, OIE69_34625.
D-Fructose 1,6-bisphosphate <=> D-Glyceraldehyde 3-phosphate. D-Fructose 1,6-bisphosphate <=> Glycerone phosphate + D-Glyceraldehyde 3-phosphate (R01068, EC 4.1.2.13). Catalysed by fructose-bisphosphate aldolase, class II: fbaA (OIE69_21720), OIE69_37915.
D-Glyceraldehyde 3-phosphate <=> Glycerone phosphate (R01015, EC 5.3.1.1). Catalysed by triosephosphate isomerase (TIM): tpiA (OIE69_29605).
D-Fructose 1-phosphate <=> Glycerone phosphate + D-Glyceraldehyde (R02568, EC 4.1.2.13). Catalysed by fructose-bisphosphate aldolase, class II: fbaA, OIE69_37915.
Fructan => D-Fructose. Fructan(n+1) + H2O <=> D-Fructose + Fructan(n) (R00879, EC 3.2.1.80). Catalysed by fructan beta-fructosidase: OIE69_04310.
L-Rhamnose <=> L-Rhamnulose (R02437, EC 5.3.1.14). Catalysed by L-rhamnose isomerase / sugar isomerase: rhaI (OIE69_10505).
L-Rhamnulose => L-Rhamnulose 1-phosphate. ATP + L-Rhamnulose <=> ADP + L-Rhamnulose 1-phosphate (R03014, EC 2.7.1.5). Catalysed by rhamnulokinase: OIE69_10515.
alpha-D-Glucose <=> D-Fructose (R00878, EC 5.3.1.5). Catalysed by xylose isomerase: xylA (OIE69_16660).
D-Sorbitol => alpha-D-Glucose. D-Sorbitol + Oxygen <=> alpha-D-Glucose + Hydrogen peroxide (R11620, EC 1.1.3.41). Catalysed by alditol oxidase: OIE69_32310.
D-Allose 6-phosphate <=> D-Allulose 6-phosphate (R09030, EC 5.3.1.6). Catalysed by ribose 5-phosphate isomerase B: OIE69_16195, OIE69_25935.
L-Fucose => L-Fucono-1,5-lactone. L-Fucose + NAD+ <=> L-Fucono-1,5-lactone + NADH + H+ (R08926, EC 1.1.1.122). Catalysed by D-threo-aldose 1-dehydrogenase: OIE69_01080, OIE69_02065, OIE69_02135, OIE69_04210, OIE69_05335, OIE69_32805.
L-Fucono-1,5-lactone => L-Fuconate. L-Fucono-1,5-lactone + H2O <=> L-Fuconate (R10689, EC 3.1.1.120). Catalysed by L-fucono-1,5-lactonase: OIE69_01075, OIE69_02070, OIE69_02095, OIE69_32795.
L-Fuconate => 2-Dehydro-3-deoxy-L-fuconate. L-Fuconate <=> 2-Dehydro-3-deoxy-L-fuconate + H2O (R03688, EC 4.2.1.68). Catalysed by L-fuconate dehydratase: OIE69_02050, OIE69_32815.
D-Mannitol 1-phosphate <=> Mannitol. D-Mannitol 1-phosphate + H2O <=> Mannitol + Orthophosphate (R02167, EC 3.1.3.22). Catalysed by mannitol-1-/sugar-/sorbitol-6-phosphatase: OIE69_27285.

Modules complete in this genome
GDP-L-Fuc biosynthesis, GDP-Man => GDP-L-Fuc (M01016)
GDP-Man biosynthesis, Fru-6P => GDP-Man (M01000)
